A0A3L6G417
Organism: Zea mays

Ligands in cell-cell communication lists:
- A0A317Y5S0: listed by PlantPhoneDB; from orthologs
- A0A317Y6F6: listed by PlantPhoneDB; from orthologs
- B4FM74: listed by PlantPhoneDB; from orthologs
- B4FPR9: listed by PlantPhoneDB; from orthologs
- B6TE04: listed by PlantPhoneDB; from orthologs
- B6TWW2: listed by PlantPhoneDB; from orthologs
- B8A2D7: listed by PlantPhoneDB; from orthologs